Coenzyme A biosynthesis in Mycoplasmopsis columbinasalis

Class: Cofactor biosynthesis. Proteins placed by automatic annotation (unreviewed entries).

Sub-pathway: CoA from (R)-pantothenate
Step 4 of 5: pantetheine-phosphate adenylyltransferase (EC 2.7.7.3). Genes: ppat (NCTC10184_00481, A0A449BAL8)
  (R)-4'-phosphopantetheine + ATP + H(+) = 3'-dephospho-CoA + diphosphate [RHEA:19801]
